EMBL GEMs Chelonobacter oris 1662: Anaplerotic Reactions
Organism: Chelonobacter oris 1662
6 reactions and 7 genes.
The model file names no subsystems; reactions are grouped by the subsystem or pathway that their identifiers have in BiGG, VMH, KEGG or MetaCyc, so a group may be only a fragment of its pathway.

- L-Malate + NAD+ -> CO2 + NADH + Pyruvate in the cytosol. Malic enzyme (NAD) (EC 1.1.1.39), encoded by WP_034613903.1.
- L-Malate + NADP+ -> CO2 + NADPH + Pyruvate in the cytosol. Malic enzyme (NADP) (EC 1.1.1.40), encoded by WP_034612178.1.
- H2O + Diphosphate -> H+ + 2 Phosphate in the cytosol. Inorganic diphosphatase (EC 3.6.1.1), encoded by WP_034614959.1 or WP_034615462.1 or WP_034615586.1.
- H2O + Inorganic triphosphate -> H+ + Phosphate + Diphosphate in the cytosol. Inorganic triphosphatase (EC 3.6.1.25), encoded by WP_034615462.1 or WP_034615586.1.
- CO2 + H2O + Phosphoenolpyruvate -> H+ + Oxaloacetate + Phosphate in the cytosol. Phosphoenolpyruvate carboxylase (EC 4.1.1.31), encoded by WP_034613267.1.
- ATP + Oxaloacetate -> ADP + CO2 + Phosphoenolpyruvate in the cytosol. Phosphoenolpyruvate carboxykinase (EC 4.1.1.49), encoded by WP_034614772.1.

Genes: WP_034613903.1, WP_034612178.1, WP_034614959.1, WP_034615462.1, WP_034615586.1, WP_034613267.1, WP_034614772.1